Organism: Sorghum bicolor
Source: MapMan bin assignment (PLAZA 5.0)

Genes assigned to this bin (1):
- LOC8082310 (peter Pan-like protein)

MapMan bin: Protein biosynthesis > ribosome biogenesis > large ribosomal subunit (LSU) > LSU processome > pre-60S ribosomal subunit nuclear assembly > assembly factor (SSF1)
Identifier: 17.1.2.2.1.1
Parent bin: Protein biosynthesis > ribosome biogenesis > large ribosomal subunit (LSU) > LSU processome > pre-60S ribosomal subunit nuclear assembly
